PpGpp biosynthesis in Natronoglycomyces albus

Class: Purine metabolism. Proteins placed by automatic annotation (unreviewed entries).

Sub-pathway: ppGpp from GTP
Step 1 of 2: GTP diphosphokinase (EC 2.7.6.5). Genes: JQS30_09225 (A0A895XFA3)
  GTP + ATP = guanosine 3'-diphosphate 5'-triphosphate + AMP [RHEA:22088]
